A KEGG organism pathway
Organism: Cereibacter azotoformans (Prokaryotes > Bacteria > Alphaproteobacteria > Cereibacter)
Projected from a reference pathway through KEGG orthologs, so not all of it need apply to this organism.

## Interactions and regulation (reference wiring, genes placed by orthology)
LV780_17325 [qseC] activates LV780_17330 [qseB] and LV780_17215 [kdpE] by phosphorylation.
LV780_15610 [crp] induces expression of LV780_15755 [zur].

## Genes
hfq (LV780_06705): RNA chaperone Hfq [K03666]
trpE (LV780_12120): anthranilate synthase component I [K01657; EC 4.1.3.27]
LV780_12130: aminodeoxychorismate/anthranilate synthase component II [K01658; EC 4.1.3.27]
LV780_05145: 3-deoxy-7-phosphoheptulonate synthase class II [K01626; EC 2.5.1.54]
LV780_17325: sensor histidine kinase N-terminal domain-containing protein [K07645; EC 2.7.13.3]
LV780_17330: response regulator transcription factor [K07666]
LV780_17215: response regulator transcription factor [K07667]
LV780_07755: LuxR family transcriptional regulator [K07782]
LV780_11485: autoinducer binding domain-containing protein [K07782]
LV780_20495: LuxR family transcriptional regulator [K07782]
LV780_03060: ABC transporter substrate-binding protein [K02055]
LV780_04095: ABC transporter substrate-binding protein [K02055]
LV780_06060: ABC transporter substrate-binding protein [K02055]
LV780_17565: extracellular solute-binding protein [K02055]
LV780_03070: ABC transporter permease [K02053]
LV780_04085: ABC transporter permease [K02053]
LV780_17575: ABC transporter permease [K02053]
LV780_03065: ABC transporter permease [K02054]
LV780_04090: ABC transporter permease subunit [K02054]
LV780_17570: ABC transporter permease [K02054]
LV780_03055: ABC transporter ATP-binding protein [K02052]
LV780_04080: ATP-binding cassette domain-containing protein [K02052]
LV780_17560: ABC transporter ATP-binding protein [K02052]
LV780_03960: ABC transporter substrate-binding protein [K01999]
LV780_10010: ABC transporter substrate-binding protein [K01999]
LV780_14435: ABC transporter substrate-binding protein [K01999]
LV780_15160: ABC transporter substrate-binding protein [K01999]
LV780_16165: ABC transporter substrate-binding protein [K01999]
LV780_19340: ABC transporter substrate-binding protein [K01999]
LV780_03945: branched-chain amino acid ABC transporter permease [K01997]
LV780_10000: branched-chain amino acid ABC transporter permease [K01997]
LV780_14440: branched-chain amino acid ABC transporter permease [K01997]
LV780_15155: branched-chain amino acid ABC transporter permease [K01997]
LV780_16160: branched-chain amino acid ABC transporter permease [K01997]
LV780_19355: branched-chain amino acid ABC transporter permease [K01997]
LV780_03940: branched-chain amino acid ABC transporter permease [K01998]
LV780_10005: branched-chain amino acid ABC transporter permease [K01998]
LV780_14445: branched-chain amino acid ABC transporter permease [K01998]
LV780_15150: branched-chain amino acid ABC transporter permease [K01998]
LV780_16155: branched-chain amino acid ABC transporter ATP-binding protein/permease [K01995]
LV780_19360: branched-chain amino acid ABC transporter permease [K01998]
LV780_03955: ABC transporter ATP-binding protein [K01995]
LV780_09990: ABC transporter ATP-binding protein [K01995]
LV780_14450: ABC transporter ATP-binding protein [K01995]
LV780_15145: ABC transporter ATP-binding protein [K01995]
LV780_19345: ABC transporter ATP-binding protein [K01995]
LV780_03950: ABC transporter ATP-binding protein [K01996]
LV780_10015: ABC transporter ATP-binding protein [K01996]
LV780_14455: ABC transporter ATP-binding protein [K01996]
LV780_15140: ABC transporter ATP-binding protein [K01996]
LV780_19350: ABC transporter ATP-binding protein [K01996]
LV780_09985: long-chain fatty acid--CoA ligase [K01897; EC 6.2.1.3]
LV780_15610: Crp/Fnr family transcriptional regulator [K10914]
LV780_15755: transcriptional repressor [K09823]
ribA (LV780_11985): GTP cyclohydrolase II [K01497; EC 3.5.4.25]
ribD (LV780_03505): bifunctional diaminohydroxyphosphoribosylaminopyrimidine deaminase/5-amino-6-(5-phosphoribosylamino)uracil reductase RibD [K11752; EC 3.5.4.26, 1.1.1.193]
LV780_13505: peptide ABC transporter substrate-binding protein [K15580]
oppB (LV780_13510): oligopeptide ABC transporter permease OppB [K15581]
LV780_13515: ABC transporter permease subunit [K15582]
LV780_13520: ABC transporter ATP-binding protein [K10823]
LV780_01650: ABC transporter substrate-binding protein [K02035]
LV780_06775: extracellular solute-binding protein [K02035]
LV780_09685: ABC transporter substrate-binding protein [K02035]
LV780_13730: ABC transporter substrate-binding protein [K02035]
LV780_13735: ABC transporter substrate-binding protein [K02035]
LV780_15125: ABC transporter substrate-binding protein [K02035]
LV780_01655: ABC transporter permease [K02033]
LV780_09690: ABC transporter permease [K02033]
LV780_13725: ABC transporter permease [K02033]
LV780_15120: ABC transporter permease [K02033]
LV780_18785: ABC transporter permease [K02033]
LV780_01660: ABC transporter permease [K02034]
LV780_09695: ABC transporter permease [K02034]
LV780_13720: ABC transporter permease [K02034]
LV780_15115: ABC transporter permease [K02034]
LV780_01665: ABC transporter ATP-binding protein [K02031]
LV780_09700: ABC transporter ATP-binding protein [K02031]
LV780_13715: ABC transporter ATP-binding protein [K02031]
LV780_15135: ABC transporter ATP-binding protein [K02031]
LV780_01670: ABC transporter ATP-binding protein [K02032]
yidC (LV780_13600): membrane protein insertase YidC [K03217]
secE (LV780_11685): preprotein translocase subunit SecE [K03073]
secG (LV780_03640): preprotein translocase subunit SecG [K03075]
secY (LV780_11515): preprotein translocase subunit SecY [K03076]
yajC (LV780_01965): preprotein translocase subunit YajC [K03210]
secA (LV780_14230): preprotein translocase subunit SecA [K03070; EC 7.4.2.8]
ftsY (LV780_02880): signal recognition particle-docking protein FtsY [K03110]
secB (LV780_14670): protein-export chaperone SecB [K03071]
ffh (LV780_00685): signal recognition particle protein [K03106; EC 3.6.5.4]

This pathway is Quorum sensing - Cereibacter azotoformans.
KEGG pathway cazt02024
Class: Cellular Processes > Cellular community - prokaryotes
